Histidine biosynthesis in Halorubrum lacusprofundi ATCC 49239

Genome GCF_000022205.1 (Euryarchaeota); 10 of 11 orthologous groups present.

- PrsA, Phosphoribosylpyrophosphate synthetase (COG0462; EC 2.7.6.1): HLAC_RS10820 (WP_015910877.1, 284 aa)
- HisG, ATP phosphoribosyltransferase (COG0040; EC 2.4.2.17): HLAC_RS13090 (WP_015911318.1, 296 aa)
- HisI2, Phosphoribosyl-ATP pyrophosphohydrolase (COG0140; EC 3.6.1.31): HLAC_RS01830 (WP_012659613.1, 109 aa)
- HisI1, Phosphoribosyl-AMP cyclohydrolase (COG0139; EC 3.5.4.19): HLAC_RS10840 (WP_015910881.1, 127 aa)
- HisA, Phosphoribosylformimino-5-aminoimidazole carboxamide ribonucleotide (ProFAR) isomerase (COG0106; EC 5.3.1.16): HLAC_RS13400 (WP_015911380.1, 246 aa)
- HisF, Imidazole glycerol-phosphate, synthase subunit (COG0107; EC 4.3.2.10): HLAC_RS02715 (WP_012659784.1, 272 aa)
- HisH, Imidazole glycerol-phosphate synthase, glutamine amidotransferase subunit (COG0118; EC 4.3.2.10): HLAC_RS01855 (WP_012659616.1, 219 aa)
- HisB2, Imidazole glycerol-phosphate dehydratase (COG0131; EC 4.2.1.19): HLAC_RS13410 (WP_015911382.1, 198 aa)
- HIS2, Histidinol phosphatase, PHP family (COG1387; EC 3.1.3.15): HLAC_RS02195 (WP_012659679.1, 605 aa), HLAC_RS06715 (WP_049933376.1, 262 aa)
- HisD, Histidinol dehydrogenase (COG0141; EC 1.1.1.23): HLAC_RS12305 (WP_015911163.1, 425 aa)
Not found in this genome: HisB1/GmhB (COG0241)
